# Chloroalkane and chloroalkene degradation - Desulfurococcus mucosus
KEGG pathway dmu00625
Organism: Desulfurococcus mucosus (Prokaryotes > Archaea > Thermoproteota > Desulfurococcus)
The steps and any description are KEGG's general ones. This genome's genes are matched to them by orthology.
Only part of this genome's gene assignments is listed here.
Class: Metabolism > Xenobiotics biodegradation and metabolism

[Reactions]
* trans-3-Chloro-2-propene-1-ol => trans-3-Chloroallyl aldehyde. trans-3-Chloro-2-propene-1-ol + NAD+ <=> trans-3-Chloroallyl aldehyde + NADH + H+ (R05233, EC 1.1.1.1). Catalysed by alcohol dehydrogenase, propanol-preferring: Desmu_1135.
* cis-3-Chloro-2-propene-1-ol => cis-3-Chloroallyl aldehyde. cis-3-Chloro-2-propene-1-ol + NAD+ <=> cis-3-Chloroallyl aldehyde + NADH + H+ (R05234, EC 1.1.1.1). Catalysed by alcohol dehydrogenase, propanol-preferring: Desmu_1135.
